gemcitabine pharmacokinetics pathway
Canis lupus familiaris, Rat Genome Database Pathway Ontology annotations

The pathway of processing - absorption, distribution, metabolism or elimination of gemcitabine. Gemcitabine is a cytidine analogue administered as a prodrug for the treatment of certain cancers. The diphosphate form is an inhibitor of ribonucleotide reductases, essential enzymes of deoxyribonucleotide synthesis. Genetic variations can result in changes in the availability of the drug.

Identifier: PW:0000759
Parent terms: is a gemcitabine pathway
Evidence codes: ISO sequence orthology

Genes annotated directly: ISO from SMPDB (13):
- DCTD (dCMP deaminase)
- NME1 (non-metastatic cells 1, protein (NM23A) expressed in)
- CTPS1 (CTP synthase 1)
- RRM1 (ribonucleotide reductase catalytic subunit M1)
- CMPK1 (cytidine/uridine monophosphate kinase 1)
- SLC28A3 (solute carrier family 28 member 3)
- SLC28A1 (solute carrier family 28 member 1)
- RRM2 (ribonucleotide reductase regulatory subunit M2)
- RRM2B (ribonucleotide reductase regulatory TP53 inducible subunit M2B)
- NT5C (5', 3'-nucleotidase, cytosolic)
- SLC29A1 (solute carrier family 29 member 1)
- DCK (deoxycytidine kinase)
- TYMS (thymidylate synthetase)
